Alpha-ribazole biosynthesis in Streptomyces botrytidirepellens

Class: Nucleoside biosynthesis. Proteins placed by automatic annotation (unreviewed entries).

Sub-pathway: alpha-ribazole from 5,6-dimethylbenzimidazole
Step 1 of 2: nicotinate-nucleotide--dimethylbenzimidazole phosphoribosyltransferase (EC 2.4.2.21). Genes: cobT (EEJ42_20490, A0A3M8W104), cobT (EEJ42_05420, A0A3M8X0C7)
  5,6-dimethylbenzimidazole + nicotinate beta-D-ribonucleotide = alpha-ribazole 5'-phosphate + nicotinate + H(+) [RHEA:11196]
